Organism: Carpinus fangiana
Source: MapMan bin assignment (PLAZA 5.0)

Genes assigned to this bin (7):
Cfa016174, Cfa004387, Cfa001697, Cfa013736, Cfa016559, Cfa012051, Cfa011910

MapMan bin: RNA biosynthesis > transcriptional regulation > GRF-GIF transcription factor complex > component GRF
Identifier: 15.5.50.1
Parent bin: RNA biosynthesis > transcriptional regulation > GRF-GIF transcription factor complex
